Organism: Chryseobacterium mucoviscidosis. Proteins placed by automatic annotation (unreviewed entries).

Sub-pathway: malonyl-CoA from acetyl-CoA
Step 1 of 1: biotin carboxylase (EC 6.3.4.14). Genes: B0E34_00135 (A0A202CHV5)
  N(6)-biotinyl-L-lysyl-[protein] + hydrogencarbonate + ATP = N(6)-carboxybiotinyl-L-lysyl-[protein] + ADP + phosphate + H(+) [RHEA:13501]
Step 1 of 1: acetyl-CoA carboxytransferase (EC 2.1.3.15). Genes: accD (B0E34_18745, A0A202BTN4), accA (B0E34_04515, A0A202C8Y0)
  N(6)-carboxybiotinyl-L-lysyl-[protein] + acetyl-CoA = N(6)-biotinyl-L-lysyl-[protein] + malonyl-CoA [RHEA:54728]

Pathway: malonyl-CoA biosynthesis (lipid metabolism) in Chryseobacterium mucoviscidosis.
